Regulon: Peaxi162Scf00188g01023 targets
Species: Petunia axillaris
Database: PlantRegMap
Method: promoter scan with the factor's binding motif, no further support

Genes with the motif in their promoter (663):
Peaxi162Scf00000g04012, Peaxi162Scf00000g04014, Peaxi162Scf00001g00030, Peaxi162Scf00001g00511, Peaxi162Scf00001g00529, Peaxi162Scf00002g00522, Peaxi162Scf00002g01617, Peaxi162Scf00002g02831, Peaxi162Scf00002g04712, Peaxi162Scf00003g00813, Peaxi162Scf00003g04318, Peaxi162Scf00003g05120, Peaxi162Scf00003g05385, Peaxi162Scf00004g00010, Peaxi162Scf00005g00322, Peaxi162Scf00005g04017, Peaxi162Scf00007g01333, Peaxi162Scf00007g01411, Peaxi162Scf00007g01727, Peaxi162Scf00007g01730, Peaxi162Scf00008g00438, Peaxi162Scf00008g04615, Peaxi162Scf00009g00321, Peaxi162Scf00009g00347, Peaxi162Scf00009g01919,
Peaxi162Scf00010g00920, Peaxi162Scf00010g01615, Peaxi162Scf00011g00097, Peaxi162Scf00011g00245, Peaxi162Scf00011g00627, Peaxi162Scf00011g00744, Peaxi162Scf00011g00748, Peaxi162Scf00011g01729, Peaxi162Scf00011g01843, Peaxi162Scf00012g01927, Peaxi162Scf00013g00084, Peaxi162Scf00013g01119, Peaxi162Scf00013g01239, Peaxi162Scf00013g03324, Peaxi162Scf00014g00165, Peaxi162Scf00014g01915, Peaxi162Scf00015g00141, Peaxi162Scf00015g00523, Peaxi162Scf00015g00944, Peaxi162Scf00015g01122, Peaxi162Scf00015g01914, Peaxi162Scf00015g02216, Peaxi162Scf00016g00008, Peaxi162Scf00016g00087, Peaxi162Scf00016g01135,
Peaxi162Scf00016g01146, Peaxi162Scf00016g01215, Peaxi162Scf00016g01335, Peaxi162Scf00016g01636, Peaxi162Scf00016g01820, Peaxi162Scf00016g02525, Peaxi162Scf00016g03456, Peaxi162Scf00016t00101, Peaxi162Scf00017g00227, Peaxi162Scf00017g02228, Peaxi162Scf00017g02718, Peaxi162Scf00017g03030, Peaxi162Scf00019g00016, Peaxi162Scf00020g00154, Peaxi162Scf00020g01031, Peaxi162Scf00020g01929, Peaxi162Scf00021g00016, Peaxi162Scf00021g00116, Peaxi162Scf00021g01723, Peaxi162Scf00022g00106, Peaxi162Scf00024g00132, Peaxi162Scf00024g01419, Peaxi162Scf00024g01711, Peaxi162Scf00024g02011, Peaxi162Scf00024g02015,
Peaxi162Scf00024g02219, Peaxi162Scf00025g00166, Peaxi162Scf00025g01520, Peaxi162Scf00025g02117, Peaxi162Scf00025g02118, Peaxi162Scf00025g02120, Peaxi162Scf00025g02620, Peaxi162Scf00027g00177, Peaxi162Scf00027g00213, Peaxi162Scf00027g02614, Peaxi162Scf00029g02913, Peaxi162Scf00031g00242, Peaxi162Scf00032g00191, Peaxi162Scf00034g00039, Peaxi162Scf00034g02720, Peaxi162Scf00034t00041, Peaxi162Scf00036g00099, Peaxi162Scf00036g00164, Peaxi162Scf00037g00231, Peaxi162Scf00037g01327, Peaxi162Scf00037g01420, Peaxi162Scf00038g00727, Peaxi162Scf00038g01036, Peaxi162Scf00038g01132, Peaxi162Scf00038g01247,
Peaxi162Scf00038g02343, Peaxi162Scf00039g00123, Peaxi162Scf00039g00419, Peaxi162Scf00043t00111, Peaxi162Scf00045g00023, Peaxi162Scf00045g00177, Peaxi162Scf00045g00539, Peaxi162Scf00045g00639, Peaxi162Scf00045g00725, Peaxi162Scf00045g01021, Peaxi162Scf00045g01122, Peaxi162Scf00045g01328, Peaxi162Scf00045g01530, Peaxi162Scf00046g00527, Peaxi162Scf00047g00186, Peaxi162Scf00047g00217, Peaxi162Scf00047g00239, Peaxi162Scf00047g01613, Peaxi162Scf00047g01928, Peaxi162Scf00047g02011, Peaxi162Scf00047g02035, Peaxi162Scf00047g02324, Peaxi162Scf00048g01725, Peaxi162Scf00049g00029, Peaxi162Scf00049g01111,
Peaxi162Scf00049g01112, Peaxi162Scf00049t00131, Peaxi162Scf00051g01514, Peaxi162Scf00052g00115, Peaxi162Scf00052g01815, Peaxi162Scf00052g02011, Peaxi162Scf00053g00315, Peaxi162Scf00054g00172, Peaxi162Scf00055t00132, Peaxi162Scf00058g00614, Peaxi162Scf00059g00215, Peaxi162Scf00059g00216, Peaxi162Scf00059g01815, Peaxi162Scf00060g00017, Peaxi162Scf00060g00621, Peaxi162Scf00062g00419, Peaxi162Scf00064g00127, Peaxi162Scf00064g00204, Peaxi162Scf00064g01719, Peaxi162Scf00066g00114, Peaxi162Scf00066g01315, Peaxi162Scf00067g00118, Peaxi162Scf00067g01413, Peaxi162Scf00069g00220, Peaxi162Scf00069g01217,
Peaxi162Scf00070g00019, Peaxi162Scf00070g00028, Peaxi162Scf00071g00114, Peaxi162Scf00072g00064, Peaxi162Scf00073g02123, Peaxi162Scf00073g10232, Peaxi162Scf00074g01133, Peaxi162Scf00074g01724, Peaxi162Scf00078g00103, Peaxi162Scf00080g00202, Peaxi162Scf00080g01212, Peaxi162Scf00080g01715, Peaxi162Scf00082g01311, Peaxi162Scf00084g00119, Peaxi162Scf00084g00613, Peaxi162Scf00086g00916, Peaxi162Scf00087g00015, Peaxi162Scf00087g00199, Peaxi162Scf00087t00221, Peaxi162Scf00088g00077, Peaxi162Scf00089g00038, Peaxi162Scf00089g00145, Peaxi162Scf00089g00522, Peaxi162Scf00089g00936, Peaxi162Scf00090g00046,
Peaxi162Scf00091g00051, Peaxi162Scf00091g00074, Peaxi162Scf00092g00216, Peaxi162Scf00095g00061, Peaxi162Scf00096g00126, Peaxi162Scf00096g00151, Peaxi162Scf00096g00154, Peaxi162Scf00096g01525, Peaxi162Scf00097g00027, Peaxi162Scf00099g00081, Peaxi162Scf00100g00024, Peaxi162Scf00101g00166, Peaxi162Scf00102g00814, Peaxi162Scf00102g01056, Peaxi162Scf00102g01343, Peaxi162Scf00102g01354, Peaxi162Scf00102g01433, Peaxi162Scf00102g01843, Peaxi162Scf00102g01844, Peaxi162Scf00103g00144, Peaxi162Scf00105g00010, Peaxi162Scf00106g00072, Peaxi162Scf00106g02115, Peaxi162Scf00108g00417, Peaxi162Scf00108g00714,
Peaxi162Scf00109g00049, Peaxi162Scf00110g00619, Peaxi162Scf00111g00008, Peaxi162Scf00111g00115, Peaxi162Scf00111g00220, Peaxi162Scf00111g00540, Peaxi162Scf00111g00627, Peaxi162Scf00112g01217, Peaxi162Scf00114g00043, Peaxi162Scf00116g00003, Peaxi162Scf00116g00214, Peaxi162Scf00116g00813, Peaxi162Scf00117g00114, Peaxi162Scf00117g01315, Peaxi162Scf00119g00073, Peaxi162Scf00119g00126, Peaxi162Scf00120g00144, Peaxi162Scf00120g00155, Peaxi162Scf00120g01114, Peaxi162Scf00120g01529, Peaxi162Scf00123g00047, Peaxi162Scf00125g01022, Peaxi162Scf00127g00194, Peaxi162Scf00128g00827, Peaxi162Scf00128g01037,
Peaxi162Scf00128g01046, Peaxi162Scf00128g01130, Peaxi162Scf00128g01411, Peaxi162Scf00129g00168, Peaxi162Scf00129g00230, Peaxi162Scf00129g00317, Peaxi162Scf00129g00512, Peaxi162Scf00129g01035, Peaxi162Scf00129g01341, Peaxi162Scf00129g01633, Peaxi162Scf00130g00416, Peaxi162Scf00136g00006, Peaxi162Scf00139g00126, Peaxi162Scf00139g00825, Peaxi162Scf00140g00139, Peaxi162Scf00140g01136, Peaxi162Scf00140g01214, Peaxi162Scf00141g00331, Peaxi162Scf00141g01024, Peaxi162Scf00145g00078, Peaxi162Scf00145g02113, Peaxi162Scf00149g00224, Peaxi162Scf00152g00736, Peaxi162Scf00152g00932, Peaxi162Scf00152g01116,
Peaxi162Scf00155g00096, Peaxi162Scf00155g00103, Peaxi162Scf00155g00121, Peaxi162Scf00157g01643, Peaxi162Scf00158g00003, Peaxi162Scf00159g01029, Peaxi162Scf00160g00837, Peaxi162Scf00162g00213, Peaxi162Scf00164g01526, Peaxi162Scf00166g00530, Peaxi162Scf00166g00725, Peaxi162Scf00168g00719, Peaxi162Scf00168g01127, Peaxi162Scf00169g00014, Peaxi162Scf00171g00341, Peaxi162Scf00171g00532, Peaxi162Scf00173g00824, Peaxi162Scf00174g00118, Peaxi162Scf00174g00315, Peaxi162Scf00176g00104, Peaxi162Scf00178g00015, Peaxi162Scf00178g00711, Peaxi162Scf00180g00216, Peaxi162Scf00182g00118, Peaxi162Scf00182g00120,
Peaxi162Scf00184g01313, Peaxi162Scf00185g00071, Peaxi162Scf00188g00102, Peaxi162Scf00188g01224, Peaxi162Scf00189g00133, Peaxi162Scf00190g01521, Peaxi162Scf00191g01018, Peaxi162Scf00191g01019, Peaxi162Scf00192g00102, Peaxi162Scf00192g00113, Peaxi162Scf00192g00835, Peaxi162Scf00192g00920, Peaxi162Scf00194g00323, Peaxi162Scf00194g00424, Peaxi162Scf00194g00518, Peaxi162Scf00194g00929, Peaxi162Scf00207g00250, Peaxi162Scf00207g00428, Peaxi162Scf00207g00645, Peaxi162Scf00207g01375, Peaxi162Scf00210g00018, Peaxi162Scf00213g01611, Peaxi162Scf00216g00001, Peaxi162Scf00216g00008, Peaxi162Scf00216g00116,
Peaxi162Scf00217g00101, Peaxi162Scf00218g00073, Peaxi162Scf00222g00915, Peaxi162Scf00223g00138, Peaxi162Scf00224g00021, Peaxi162Scf00224g00092, Peaxi162Scf00225g00057, Peaxi162Scf00227g00108, Peaxi162Scf00227g00915, Peaxi162Scf00229g01210, Peaxi162Scf00235g00217, Peaxi162Scf00235g00517, Peaxi162Scf00235g00840, Peaxi162Scf00235t00031, Peaxi162Scf00235t00041, Peaxi162Scf00236g00024, Peaxi162Scf00237g00101, Peaxi162Scf00242g00914, Peaxi162Scf00244g01214, Peaxi162Scf00244g10111, Peaxi162Scf00245g00117, Peaxi162Scf00245g00211, Peaxi162Scf00248g00011, Peaxi162Scf00251g01217, Peaxi162Scf00252g00227,
Peaxi162Scf00252g00921, Peaxi162Scf00254g00104, Peaxi162Scf00255g00325, Peaxi162Scf00258g00412, Peaxi162Scf00258g00519, Peaxi162Scf00258g00923, Peaxi162Scf00261g00149, Peaxi162Scf00262g01012, Peaxi162Scf00262g01517, Peaxi162Scf00263g00418, Peaxi162Scf00269g01520, Peaxi162Scf00271g00130, Peaxi162Scf00274g00004, Peaxi162Scf00274g00122, Peaxi162Scf00274g00842, Peaxi162Scf00276g01316, Peaxi162Scf00282g00011, Peaxi162Scf00284g00314, Peaxi162Scf00284t00011, Peaxi162Scf00285g00930, Peaxi162Scf00287g00122, Peaxi162Scf00288g00007, Peaxi162Scf00290g00313, Peaxi162Scf00294g01311, Peaxi162Scf00299g00625,
Peaxi162Scf00299g00847, Peaxi162Scf00301g00002, Peaxi162Scf00301t00041, Peaxi162Scf00301t00071, Peaxi162Scf00304g00108, Peaxi162Scf00309g00418, Peaxi162Scf00309g00511, Peaxi162Scf00312g00520, Peaxi162Scf00314g00332, Peaxi162Scf00314g00733, Peaxi162Scf00314g00930, Peaxi162Scf00316g00045, Peaxi162Scf00316g00049, Peaxi162Scf00316g00055, Peaxi162Scf00316g00058, Peaxi162Scf00316g00329, Peaxi162Scf00316g00411, Peaxi162Scf00316g00521, Peaxi162Scf00320g00017, Peaxi162Scf00320g00071, Peaxi162Scf00320g00216, Peaxi162Scf00325g00012, Peaxi162Scf00325g00015, Peaxi162Scf00328g00820, Peaxi162Scf00329g00432,
Peaxi162Scf00330g00043, Peaxi162Scf00332g00111, Peaxi162Scf00332g00130, Peaxi162Scf00332g00329, Peaxi162Scf00332g00534, Peaxi162Scf00333g00512, Peaxi162Scf00336g00010, Peaxi162Scf00341g00621, Peaxi162Scf00342g01315, Peaxi162Scf00347g00088, Peaxi162Scf00347g00329, Peaxi162Scf00351g00527, Peaxi162Scf00351g00616, Peaxi162Scf00357g00620, Peaxi162Scf00357t00032, Peaxi162Scf00357t00061, Peaxi162Scf00357t00062, Peaxi162Scf00359g00410, Peaxi162Scf00359g01222, Peaxi162Scf00360g00011, Peaxi162Scf00360g00032, Peaxi162Scf00360g00056, Peaxi162Scf00362t00115, Peaxi162Scf00366g00630, Peaxi162Scf00367g00043,
Peaxi162Scf00368g00814, Peaxi162Scf00370g00071, Peaxi162Scf00373g00032, Peaxi162Scf00374g00418, Peaxi162Scf00377t00021, Peaxi162Scf00383g00920, Peaxi162Scf00384g00211, Peaxi162Scf00391g00525, Peaxi162Scf00392g00017, Peaxi162Scf00392g00124, Peaxi162Scf00393g00062, Peaxi162Scf00394g00818, Peaxi162Scf00395g00062, Peaxi162Scf00397g00004, Peaxi162Scf00397g00041, Peaxi162Scf00399g00922, Peaxi162Scf00400g00075, Peaxi162Scf00401g00018, Peaxi162Scf00401g00023, Peaxi162Scf00401g00082, Peaxi162Scf00401g00330, Peaxi162Scf00401g00524, Peaxi162Scf00401g00529, Peaxi162Scf00404g00019, Peaxi162Scf00406g00211,
Peaxi162Scf00406g00711, Peaxi162Scf00406t00092, Peaxi162Scf00408g00840, Peaxi162Scf00408g00841, Peaxi162Scf00411t00051, Peaxi162Scf00415g00213, Peaxi162Scf00416g00118, Peaxi162Scf00416g00419, Peaxi162Scf00417g01021, Peaxi162Scf00420g00042, Peaxi162Scf00420g00442, Peaxi162Scf00420g00945, Peaxi162Scf00427g00511, Peaxi162Scf00428g00417, Peaxi162Scf00429g00041, Peaxi162Scf00433g00413, Peaxi162Scf00437g00026, Peaxi162Scf00438g00084, Peaxi162Scf00444g00723, Peaxi162Scf00446g00056, Peaxi162Scf00449g00824, Peaxi162Scf00451g00021, Peaxi162Scf00452g00841, Peaxi162Scf00455g01310, Peaxi162Scf00458g00011,
Peaxi162Scf00462g00065, Peaxi162Scf00462g00071, Peaxi162Scf00463g00317, Peaxi162Scf00469t00081, Peaxi162Scf00471g00710, Peaxi162Scf00476g00615, Peaxi162Scf00483g00029, Peaxi162Scf00491g00037, Peaxi162Scf00492g00068, Peaxi162Scf00495g00123, Peaxi162Scf00499g00610, Peaxi162Scf00501g00124, Peaxi162Scf00501g00317, Peaxi162Scf00502g00011, Peaxi162Scf00504g00008, Peaxi162Scf00516g00002, Peaxi162Scf00516g00333, Peaxi162Scf00518g00005, Peaxi162Scf00518g00425, Peaxi162Scf00519t00061, Peaxi162Scf00520g00115, Peaxi162Scf00528g00220, Peaxi162Scf00533g00059, Peaxi162Scf00535g00056, Peaxi162Scf00535g00618,
Peaxi162Scf00536g00047, Peaxi162Scf00540g00525, Peaxi162Scf00540g00616, Peaxi162Scf00543g00051, Peaxi162Scf00544g00618, Peaxi162Scf00548g00028, Peaxi162Scf00549g00014, Peaxi162Scf00549g00220, Peaxi162Scf00550g00530, Peaxi162Scf00553g00086, Peaxi162Scf00553g00539, Peaxi162Scf00555g00028, Peaxi162Scf00558g00113, Peaxi162Scf00560g00731, Peaxi162Scf00560g00733, Peaxi162Scf00562g00411, Peaxi162Scf00563g00007, Peaxi162Scf00563g00415, Peaxi162Scf00571g00015, Peaxi162Scf00572g00217, Peaxi162Scf00575g00314, Peaxi162Scf00577g00029, Peaxi162Scf00579g00010, Peaxi162Scf00582g00085, Peaxi162Scf00583g00122,
Peaxi162Scf00586g00008, Peaxi162Scf00591g00714, Peaxi162Scf00600t00051, Peaxi162Scf00604g00026, Peaxi162Scf00610g00022, Peaxi162Scf00611g00316, Peaxi162Scf00611t00031, Peaxi162Scf00616g00312, Peaxi162Scf00618g00023, Peaxi162Scf00623g00114, Peaxi162Scf00626g00416, Peaxi162Scf00628g00065, Peaxi162Scf00634g00025, Peaxi162Scf00638t00001, Peaxi162Scf00643g00538, Peaxi162Scf00648g00320, Peaxi162Scf00650g00037, Peaxi162Scf00658g00426, Peaxi162Scf00667g00045, Peaxi162Scf00667g00615, Peaxi162Scf00672g00077, Peaxi162Scf00673g00026, Peaxi162Scf00673g00410, Peaxi162Scf00677g00334, Peaxi162Scf00681g00011,
Peaxi162Scf00683g00159, Peaxi162Scf00691g00055, Peaxi162Scf00692g00120, Peaxi162Scf00694g00117, Peaxi162Scf00698g00016, Peaxi162Scf00700g00717, Peaxi162Scf00701g00031, Peaxi162Scf00703g00025, Peaxi162Scf00711g00532, Peaxi162Scf00713g00038, Peaxi162Scf00713g00612, Peaxi162Scf00720g00071, Peaxi162Scf00740g00225, Peaxi162Scf00740g00422, Peaxi162Scf00750g00049, Peaxi162Scf00752g00310, Peaxi162Scf00753g00211, Peaxi162Scf00753g00336, Peaxi162Scf00753g00437, Peaxi162Scf00758g00054, Peaxi162Scf00763g00035, Peaxi162Scf00763g00430, Peaxi162Scf00767g00016, Peaxi162Scf00774g00011, Peaxi162Scf00776g00027,
Peaxi162Scf00781g00011, Peaxi162Scf00784g00035, Peaxi162Scf00786g00119, Peaxi162Scf00793g00341, Peaxi162Scf00793t00031, Peaxi162Scf00802g00022, Peaxi162Scf00802g00027, Peaxi162Scf00809g00429, Peaxi162Scf00815g00353, Peaxi162Scf00819g00416, Peaxi162Scf00822g00210, Peaxi162Scf00825g00003, Peaxi162Scf00825g00013, Peaxi162Scf00827g00036, Peaxi162Scf00837g00516, Peaxi162Scf00839g00013, Peaxi162Scf00839g00021, Peaxi162Scf00840g00117, Peaxi162Scf00842g00432, Peaxi162Scf00847g00032, Peaxi162Scf00848g00031, Peaxi162Scf00856g00116, Peaxi162Scf00858g00217, Peaxi162Scf00870g00218, Peaxi162Scf00875g00230,
Peaxi162Scf00878g00327, Peaxi162Scf00884g00213, Peaxi162Scf00886g00026, Peaxi162Scf00890g00018, Peaxi162Scf00895g00039, Peaxi162Scf00897g00210, Peaxi162Scf00904g00123, Peaxi162Scf00904g00217, Peaxi162Scf00904g00466, Peaxi162Scf00911g00042, Peaxi162Scf00921g00131, Peaxi162Scf00926g00518, Peaxi162Scf00937g00013, Peaxi162Scf00942g00122, Peaxi162Scf00945g00017, Peaxi162Scf00946g00053, Peaxi162Scf00948g00222, Peaxi162Scf00949g00112, Peaxi162Scf00953g00218, Peaxi162Scf00957g00032, Peaxi162Scf00957g00235, Peaxi162Scf00964g00153, Peaxi162Scf00980g00014, Peaxi162Scf00984g00116, Peaxi162Scf00991g00212,
Peaxi162Scf00991t00031, Peaxi162Scf01010g00026, Peaxi162Scf01012g00019, Peaxi162Scf01039g10028, Peaxi162Scf01060g00011, Peaxi162Scf01060g00145, Peaxi162Scf01061g00130, Peaxi162Scf01064g00257, Peaxi162Scf01069g00018, Peaxi162Scf01086g00149, Peaxi162Scf01093g00218, Peaxi162Scf01097g00415, Peaxi162Scf01108g00213, Peaxi162Scf01123g00025, Peaxi162Scf01123g00228, Peaxi162Scf01141g00124, Peaxi162Scf01144g00010, Peaxi162Scf01159g00015, Peaxi162Scf01168g00115, Peaxi162Scf01178g00019, Peaxi162Scf01178g00115, Peaxi162Scf01181g00004, Peaxi162Scf01211g10016, Peaxi162Scf01227g00031, Peaxi162Scf01238g00112,
Peaxi162Scf01242g00143, Peaxi162Scf01261g00127, Peaxi162Scf01276g00047, Peaxi162Scf01278g00007, Peaxi162Scf01280g00016, Peaxi162Scf01286g00120, Peaxi162Scf01294g00125, Peaxi162Scf01315g00113, Peaxi162Scf01316g00014, Peaxi162Scf01327g00135, Peaxi162Scf01333g10014, Peaxi162Scf01343g00113, Peaxi162Scf01343g00148, Peaxi162Scf01343t00011, Peaxi162Scf01363g00027, Peaxi162Scf01392g00009, Peaxi162Scf01393g00015, Peaxi162Scf01400g00022, Peaxi162Scf01411g00005, Peaxi162Scf01419g00122, Peaxi162Scf01446g00012, Peaxi162Scf01517g00010, Peaxi162Scf01517g00134, Peaxi162Scf01573g00010, Peaxi162Scf01607g00012,
Peaxi162Scf01650g00048, Peaxi162Scf01827g00009, Peaxi162Scf01969g00034, Peaxi162Scf02044g00012, Peaxi162Scf03041g00001, Peaxi162Scf03294g00016, Peaxi162Scf03709g00003, Peaxi162Scf11003g00016, Peaxi162Scf20962g00002, Peaxi162Scf36127g00005, Peaxi162Scf36920t00001, Peaxi162Scf46427g00001, Peaxi162Scf68011g00001
